One subsystem of EMBL GEMs Saccharomonospora paurometabolica YIM 90007, a genome-scale metabolic model of Saccharomonospora paurometabolica YIM 90007: 8 reactions and 13 genes.
The model file names no subsystems; reactions are grouped by the subsystem or pathway that their identifiers have in BiGG, VMH, KEGG or MetaCyc, so a group may be only a fragment of its pathway.

1. Alanyl aminopeptidase (cys-gly), EC 3.4.13.18
   Cys-Gly + H2O => L-Cysteine + Glycine  (cytosol)
   Genes: WP_007023771.1 or WP_007027413.1

2. Cysteine Desulfhydrase, EC 4.4.1.8
   L-Cysteine + H2O => Hydrogen sulfide + Ammonium + Pyruvate  (cytosol)
   Genes: WP_007024679.1

3. Cysteine synthase, EC 2.5.1.65
   O-Acetyl-L-serine + Hydrogen sulfide => Acetate + L-Cysteine + H+  (cytosol)
   Genes: WP_007024816.1 or WP_007026098.1

4. Sulfate adenyltransferase, EC 2.7.7.4
   ATP + GTP + H2O + Sulfate => Adenosine 5'-phosphosulfate + GDP + Phosphate + Diphosphate  (cytosol)
   Genes: WP_007023258.1 or (WP_007025124.1 and WP_007025125.1)

5. Adenylyl-sulfate kinase, EC 2.7.1.25
   Adenosine 5'-phosphosulfate + ATP => ADP + H+ + 3'-Phosphoadenylyl sulfate  (cytosol)
   Genes: WP_007027438.1 or (WP_007025124.1 and WP_007025125.1)

6. Phosphoadenylyl-sulfate reductase (thioredoxin), EC 1.8.4.8
   3'-Phosphoadenylyl sulfate + Reduced thioredoxin => 2 H+ + Adenosine 3',5'-bisphosphate + Sulfite + Oxidized thioredoxin  (cytosol)
   Genes: WP_007023905.1 or WP_007025123.1

7. 3',5'-bisphosphate nucleotidase, EC 3.1.3.7
   H2O + Adenosine 3',5'-bisphosphate => AMP + Phosphate  (cytosol)
   Genes: WP_028662545.1

8. Serine O-acetyltransferase, EC 2.3.1.30
   Acetyl-CoA + L-Serine <=> O-Acetyl-L-serine + CoA  (cytosol)
   Genes: WP_007024600.1

Genes: WP_007027438.1, WP_007025124.1, WP_007025125.1, WP_007023771.1, WP_007027413.1, WP_028662545.1, WP_007024679.1, WP_007024816.1, WP_007026098.1, WP_007023905.1, WP_007025123.1, WP_007023258.1, WP_007024600.1

Subsystem: Cysteine Metabolism